L-proline biosynthesis in Tistrella mobilis KA081020-065

Class: Amino-acid biosynthesis. Proteins placed by automatic annotation (unreviewed entries).

Sub-pathway: L-glutamate 5-semialdehyde from L-glutamate
Step 1 of 2: glutamate 5-kinase (EC 2.7.2.11). Genes: proB (TMO_2968, I3TPW8)
  L-glutamate + ATP = L-glutamyl 5-phosphate + ADP [RHEA:14877]
Step 2 of 2: glutamate-5-semialdehyde dehydrogenase (EC 1.2.1.41). Genes: proA (TMO_2969, I3TPW9)
  L-glutamate 5-semialdehyde + phosphate + NADP(+) = L-glutamyl 5-phosphate + NADPH + H(+) [RHEA:19541]

Sub-pathway: L-proline from L-glutamate 5-semialdehyde
Step 1 of 1: pyrroline-5-carboxylate reductase (EC 1.5.1.2). Genes: proC (TMO_0301, I3THA2)
  L-proline + NADP(+) = (S)-1-pyrroline-5-carboxylate + NADPH + 2 H(+) [RHEA:14109]
  L-proline + NAD(+) = (S)-1-pyrroline-5-carboxylate + NADH + 2 H(+) [RHEA:14105]
